A KEGG organism pathway
Organism: Methanothermococcus okinawensis (Prokaryotes > Archaea > Methanobacteriota > Methanothermococcus)
Genes are placed on KEGG's reference pathway by orthology. The organism may not use every step.

Genes:
  Metok_0058: Peptide chain release factor subunit 1 [K03265]
  Metok_0196: Pelota-like protein [K06965]

This pathway is mRNA surveillance pathway - Methanothermococcus okinawensis.
KEGG pathway mok03015
Class: Genetic Information Processing > Translation

The mRNA surveillance pathway is a quality control mechanism that detects and degrades abnormal mRNAs. These pathways include nonsense-mediated mRNA decay (NMD), nonstop mRNA decay (NSD), and no-go decay (NGD). NMD is a mechanism that eliminates mRNAs containing premature translation-termination codons (PTCs). In vertebrates, PTCs trigger efficient NMD when located upstream of an exon junction complex (EJC). Upf3, together with Upf1 and Upf2, may signal the presence of the PTC to the 5'end of the transcript, resulting in decapping and rapid exonucleolytic digestion of the mRNA. In the NSD pathway, which targets mRNAs lacking termination codons, the ribosome is believed to translate through the 3' untranslated region and stall at the end of the poly(A) tail. NSD involves an eRF3-like protein, Ski7p, which is hypothesized to bind the empty A site of the ribosome and recruit the exosome to degrade the mRNA from the 3' end. NGD targets mRNAs with stalls in translation elongation for endonucleolytic cleavage in a process involving the Dom34 and Hbs1 proteins.
